AMP biosynthesis via salvage pathway in Caldanaerobius fijiensis DSM 17918

Class: Purine metabolism. Proteins placed by automatic annotation (unreviewed entries).

Sub-pathway: AMP from ADP
Step 1 of 1: adenylate kinase (EC 2.7.4.3). Genes: adk (SAMN02746089_01285, A0A1M4YSY1)
  AMP + ATP = 2 ADP [RHEA:12973]

Sub-pathway: AMP from adenine
Step 1 of 1: adenine phosphoribosyltransferase (EC 2.4.2.7). Genes: apt (SAMN02746089_00332, A0A1M4TYT0)
  AMP + diphosphate = 5-phospho-alpha-D-ribose 1-diphosphate + adenine [RHEA:16609]
